# Pentose and glucuronate interconversions - Deinococcus rubellus
KEGG pathway drb00040
Organism: Deinococcus rubellus (Prokaryotes > Bacteria > Deinococcota > Deinococcus)
Projected from a reference pathway through KEGG orthologs, so not all of it need apply to this organism.
Class: Metabolism > Carbohydrate metabolism

## Reactions
* L-Xylulose <=> L-Xylulose 1-phosphate. ATP + L-Xylulose <=> ADP + L-Xylulose 1-phosphate (R01902, EC 2.7.1.5). Catalysed by rhamnulokinase: N0D28_05935.
* L-Xylulose <=> L-Lyxose (R01906, EC 5.3.1.-). Catalysed by L-rhamnose isomerase / sugar isomerase: rhaI (N0D28_05925).
* D-Ribulose 5-phosphate <=> D-Xylulose 5-phosphate (R01529, EC 5.1.3.1). Catalysed by ribulose-phosphate 3-epimerase: rpe (N0D28_13635).
